Pathway: Fatty acid biosynthesis - Bifidobacterium angulatum
KEGG pathway bang00061
Organism: Bifidobacterium angulatum (Prokaryotes > Bacteria > Actinomycetota > Bifidobacterium)
The steps and any description are KEGG's general ones. This genome's genes are matched to them by orthology.
Class: Metabolism > Lipid metabolism

## Fatty acid biosynthesis, elongation (module M00083, complete in this genome)
Step 1: Acetyl-[acyl-carrier protein] + Malonyl-[acyl-carrier protein] => Acetoacetyl-[acp]. Acetyl-[acyl-carrier protein] + Malonyl-[acyl-carrier protein] <=> Acetoacetyl-[acp] + CO2 + Acyl-carrier protein (R04355, EC 2.3.1.-). Catalysed by fatty acid synthase, bacteria type: BBAG_0159.
Step 2: Acetoacetyl-[acp] <=> (3R)-3-Hydroxybutanoyl-[acyl-carrier protein]. (3R)-3-Hydroxybutanoyl-[acyl-carrier protein] + NADP+ <=> Acetoacetyl-[acp] + NADPH + H+ (R04533, EC 1.1.1.100, 2.3.1.-). Catalysed by 3-oxoacyl-[acyl-carrier protein] reductase: BBAG_0778, BBAG_1202; fatty acid synthase, bacteria type: BBAG_0159.
Step 3: (3R)-3-Hydroxybutanoyl-[acyl-carrier protein] <=> But-2-enoyl-[acyl-carrier protein]. (3R)-3-Hydroxybutanoyl-[acyl-carrier protein] <=> But-2-enoyl-[acyl-carrier protein] + H2O (R04428, EC 2.3.1.-). Catalysed by fatty acid synthase, bacteria type: BBAG_0159.
Step 4: But-2-enoyl-[acyl-carrier protein] <=> Butyryl-[acp]. Butyryl-[acp] + NAD+ <=> But-2-enoyl-[acyl-carrier protein] + NADH + H+ (R04429, EC 2.3.1.-). Catalysed by fatty acid synthase, bacteria type: BBAG_0159.
Step 5: Butyryl-[acp] + Malonyl-[acyl-carrier protein] => 3-Oxohexanoyl-[acp]. Butyryl-[acp] + Malonyl-[acyl-carrier protein] <=> 3-Oxohexanoyl-[acp] + CO2 + Acyl-carrier protein (R04952, EC 2.3.1.-). Catalysed by fatty acid synthase, bacteria type: BBAG_0159.
Step 6: 3-Oxohexanoyl-[acp] <=> (3R)-3-Hydroxyhexanoyl-[acyl-carrier protein]. (3R)-3-Hydroxyhexanoyl-[acyl-carrier protein] + NADP+ <=> 3-Oxohexanoyl-[acp] + NADPH + H+ (R04953, EC 1.1.1.100, 2.3.1.-). Catalysed by 3-oxoacyl-[acyl-carrier protein] reductase: BBAG_0778, BBAG_1202; fatty acid synthase, bacteria type: BBAG_0159.
Step 7: (3R)-3-Hydroxyhexanoyl-[acyl-carrier protein] <=> trans-Hex-2-enoyl-[acp]. (3R)-3-Hydroxyhexanoyl-[acyl-carrier protein] <=> trans-Hex-2-enoyl-[acp] + H2O (R04954, EC 2.3.1.-). Catalysed by fatty acid synthase, bacteria type: BBAG_0159.
Step 8: trans-Hex-2-enoyl-[acp] <=> Hexanoyl-[acp]. Hexanoyl-[acp] + NAD+ <=> trans-Hex-2-enoyl-[acp] + NADH + H+ (R04955, EC 2.3.1.-). Catalysed by fatty acid synthase, bacteria type: BBAG_0159.
Step 9: Hexanoyl-[acp] + Malonyl-[acyl-carrier protein] => 3-Oxooctanoyl-[acp]. Hexanoyl-[acp] + Malonyl-[acyl-carrier protein] <=> 3-Oxooctanoyl-[acp] + CO2 + Acyl-carrier protein (R04957, EC 2.3.1.-). Catalysed by fatty acid synthase, bacteria type: BBAG_0159.
Step 10: 3-Oxooctanoyl-[acp] <=> (3R)-3-Hydroxyoctanoyl-[acyl-carrier protein]. (3R)-3-Hydroxyoctanoyl-[acyl-carrier protein] + NADP+ <=> 3-Oxooctanoyl-[acp] + NADPH + H+ (R04536, EC 1.1.1.100, 2.3.1.-). Catalysed by 3-oxoacyl-[acyl-carrier protein] reductase: BBAG_0778, BBAG_1202; fatty acid synthase, bacteria type: BBAG_0159.
Step 11: (3R)-3-Hydroxyoctanoyl-[acyl-carrier protein] <=> trans-Oct-2-enoyl-[acp]. (3R)-3-Hydroxyoctanoyl-[acyl-carrier protein] <=> trans-Oct-2-enoyl-[acp] + H2O (R04537, EC 2.3.1.-). Catalysed by fatty acid synthase, bacteria type: BBAG_0159.
Step 12: trans-Oct-2-enoyl-[acp] <=> Octanoyl-[acp]. Octanoyl-[acp] + NAD+ <=> trans-Oct-2-enoyl-[acp] + NADH + H+ (R04958, EC 2.3.1.-). Catalysed by fatty acid synthase, bacteria type: BBAG_0159.
Step 13: Octanoyl-[acp] + Malonyl-[acyl-carrier protein] => 3-Oxodecanoyl-[acp]. Octanoyl-[acp] + Malonyl-[acyl-carrier protein] <=> 3-Oxodecanoyl-[acp] + CO2 + Acyl-carrier protein (R04960, EC 2.3.1.-). Catalysed by fatty acid synthase, bacteria type: BBAG_0159.
Step 14: 3-Oxodecanoyl-[acp] <=> (3R)-3-Hydroxydecanoyl-[acyl-carrier protein]. (3R)-3-Hydroxydecanoyl-[acyl-carrier protein] + NADP+ <=> 3-Oxodecanoyl-[acp] + NADPH (R04534, EC 1.1.1.100, 2.3.1.-). Catalysed by 3-oxoacyl-[acyl-carrier protein] reductase: BBAG_0778, BBAG_1202; fatty acid synthase, bacteria type: BBAG_0159.
Step 15: (3R)-3-Hydroxydecanoyl-[acyl-carrier protein] <=> trans-Dec-2-enoyl-[acp]. (3R)-3-Hydroxydecanoyl-[acyl-carrier protein] <=> trans-Dec-2-enoyl-[acp] + H2O (R04535, EC 2.3.1.-). Catalysed by fatty acid synthase, bacteria type: BBAG_0159.
Step 16: trans-Dec-2-enoyl-[acp] <=> Decanoyl-[acp]. Decanoyl-[acp] + NAD+ <=> trans-Dec-2-enoyl-[acp] + NADH + H+ (R04961, EC 2.3.1.-). Catalysed by fatty acid synthase, bacteria type: BBAG_0159.
Step 17: Decanoyl-[acp] + Malonyl-[acyl-carrier protein] => 3-Oxododecanoyl-[acp]. Decanoyl-[acp] + Malonyl-[acyl-carrier protein] <=> 3-Oxododecanoyl-[acp] + CO2 + Acyl-carrier protein (R04963, EC 2.3.1.-). Catalysed by fatty acid synthase, bacteria type: BBAG_0159.
Step 18: 3-Oxododecanoyl-[acp] <=> (3R)-3-Hydroxydodecanoyl-[acyl-carrier protein]. (3R)-3-Hydroxydodecanoyl-[acyl-carrier protein] + NADP+ <=> 3-Oxododecanoyl-[acp] + NADPH + H+ (R04964, EC 1.1.1.100, 2.3.1.-). Catalysed by 3-oxoacyl-[acyl-carrier protein] reductase: BBAG_0778, BBAG_1202; fatty acid synthase, bacteria type: BBAG_0159.
Step 19: (3R)-3-Hydroxydodecanoyl-[acyl-carrier protein] <=> trans-Dodec-2-enoyl-[acp]. (3R)-3-Hydroxydodecanoyl-[acyl-carrier protein] <=> trans-Dodec-2-enoyl-[acp] + H2O (R04965, EC 2.3.1.-). Catalysed by fatty acid synthase, bacteria type: BBAG_0159.
Step 20: trans-Dodec-2-enoyl-[acp] <=> Dodecanoyl-[acyl-carrier protein]. Dodecanoyl-[acyl-carrier protein] + NAD+ <=> trans-Dodec-2-enoyl-[acp] + NADH + H+ (R04724, EC 2.3.1.-). Catalysed by fatty acid synthase, bacteria type: BBAG_0159.
Step 21: Dodecanoyl-[acyl-carrier protein] + Malonyl-[acyl-carrier protein] => 3-Oxotetradecanoyl-[acp]. Dodecanoyl-[acyl-carrier protein] + Malonyl-[acyl-carrier protein] <=> 3-Oxotetradecanoyl-[acp] + CO2 + Acyl-carrier protein (R04726, EC 2.3.1.-). Catalysed by fatty acid synthase, bacteria type: BBAG_0159.
Step 22: 3-Oxotetradecanoyl-[acp] <=> (3R)-3-Hydroxytetradecanoyl-[acyl-carrier protein]. (3R)-3-Hydroxytetradecanoyl-[acyl-carrier protein] + NADP+ <=> 3-Oxotetradecanoyl-[acp] + NADPH + H+ (R04566, EC 1.1.1.100, 2.3.1.-). Catalysed by 3-oxoacyl-[acyl-carrier protein] reductase: BBAG_0778, BBAG_1202; fatty acid synthase, bacteria type: BBAG_0159.
Step 23: (3R)-3-Hydroxytetradecanoyl-[acyl-carrier protein] <=> trans-Tetradec-2-enoyl-[acp]. (3R)-3-Hydroxytetradecanoyl-[acyl-carrier protein] <=> trans-Tetradec-2-enoyl-[acp] + H2O (R04568, EC 2.3.1.-). Catalysed by fatty acid synthase, bacteria type: BBAG_0159.
Step 24: trans-Tetradec-2-enoyl-[acp] <=> Tetradecanoyl-[acp]. Tetradecanoyl-[acp] + NAD+ <=> trans-Tetradec-2-enoyl-[acp] + NADH + H+ (R04966, EC 2.3.1.-). Catalysed by fatty acid synthase, bacteria type: BBAG_0159.
Step 25: Tetradecanoyl-[acp] + Malonyl-[acyl-carrier protein] => 3-Oxohexadecanoyl-[acp]. Tetradecanoyl-[acp] + Malonyl-[acyl-carrier protein] <=> 3-Oxohexadecanoyl-[acp] + CO2 + Acyl-carrier protein (R04968, EC 2.3.1.-). Catalysed by fatty acid synthase, bacteria type: BBAG_0159.
Step 26: 3-Oxohexadecanoyl-[acp] <=> (3R)-3-Hydroxypalmitoyl-[acyl-carrier protein]. (3R)-3-Hydroxypalmitoyl-[acyl-carrier protein] + NADP+ <=> 3-Oxohexadecanoyl-[acp] + NADPH + H+ (R04543, EC 1.1.1.100, 2.3.1.-). Catalysed by 3-oxoacyl-[acyl-carrier protein] reductase: BBAG_0778, BBAG_1202; fatty acid synthase, bacteria type: BBAG_0159.
Step 27: (3R)-3-Hydroxypalmitoyl-[acyl-carrier protein] <=> trans-Hexadec-2-enoyl-[acp]. (3R)-3-Hydroxypalmitoyl-[acyl-carrier protein] <=> trans-Hexadec-2-enoyl-[acp] + H2O (R04544, EC 2.3.1.-). Catalysed by fatty acid synthase, bacteria type: BBAG_0159.
Step 28: trans-Hexadec-2-enoyl-[acp] <=> Hexadecanoyl-[acp]. Hexadecanoyl-[acp] + NAD+ <=> trans-Hexadec-2-enoyl-[acp] + NADH + H+ (R04969, EC 2.3.1.-). Catalysed by fatty acid synthase, bacteria type: BBAG_0159.

## Fatty acid biosynthesis, initiation (module M00082, partly present)
Step 1: Acetyl-CoA <=> Malonyl-CoA. ATP + Acetyl-CoA + HCO3- <=> ADP + Orthophosphate + Malonyl-CoA (R00742, EC 6.4.1.2). Catalysed by acetyl-CoA/propionyl-CoA/long-chain acyl-CoA carboxylase, biotin carboxylase, biotin carboxyl carrier protein: BBAG_0157.
Step 2: Malonyl-CoA => Malonyl-[acyl-carrier protein]. Malonyl-CoA + Acyl-carrier protein <=> CoA + Malonyl-[acyl-carrier protein] (R01626, EC 2.3.1.-). Catalysed by fatty acid synthase, bacteria type: BBAG_0159.
Step 3: From the substrate of step 1: Acetyl-CoA => Acetyl-[acyl-carrier protein]. Acetyl-CoA + Acyl-carrier protein <=> CoA + Acetyl-[acyl-carrier protein] (R01624, EC 2.3.1.-). Catalysed by fatty acid synthase, bacteria type: BBAG_0159.
Step 4: Acetyl-[acyl-carrier protein] + Malonyl-[acyl-carrier protein] => Acetoacetyl-[acp]. Reaction R04355 (BBAG_0159), as in step 1 of module M00083.

## Further reactions
* Hexadecanoic acid => Palmitoyl-CoA. ATP + Hexadecanoic acid + CoA <=> AMP + Palmitoyl-CoA + Diphosphate (R01280, EC 6.2.1.3). Catalysed by long-chain-fatty-acid---CoA ligase: BBAG_0735, BBAG_0755, BBAG_0229, BBAG_0845, BBAG_0846.
* 3-Oxoacyl-[acyl-carrier protein] <=> (3R)-3-Hydroxyacyl-[acyl-carrier protein]. (3R)-3-Hydroxyacyl-[acyl-carrier protein] + NADP+ <=> 3-Oxoacyl-[acyl-carrier protein] + NADPH + H+ (R02767, EC 1.1.1.100). Catalysed by 3-oxoacyl-[acyl-carrier protein] reductase: BBAG_0778, BBAG_1202.
* Hexadecanoyl-[acp] + Malonyl-[acyl-carrier protein] => 3-Oxostearoyl-[acp]. Hexadecanoyl-[acp] + Malonyl-[acyl-carrier protein] <=> 3-Oxostearoyl-[acp] + Acyl-carrier protein + CO2 (R07762, EC 2.3.1.-). Catalysed by fatty acid synthase, bacteria type: BBAG_0159.
* 3-Oxostearoyl-[acp] <=> (3R)-3-Hydroxyoctadecanoyl-[acyl-carrier protein]. 3-Oxostearoyl-[acp] + NADPH + H+ <=> (3R)-3-Hydroxyoctadecanoyl-[acyl-carrier protein] + NADP+ (R07763, EC 1.1.1.100, 2.3.1.-). Catalysed by 3-oxoacyl-[acyl-carrier protein] reductase: BBAG_0778, BBAG_1202; fatty acid synthase, bacteria type: BBAG_0159.
* (3R)-3-Hydroxyoctadecanoyl-[acyl-carrier protein] <=> (2E)-Octadecenoyl-[acp]. (3R)-3-Hydroxyoctadecanoyl-[acyl-carrier protein] <=> (2E)-Octadecenoyl-[acp] + H2O (R07764, EC 2.3.1.-). Catalysed by fatty acid synthase, bacteria type: BBAG_0159.
* (2E)-Octadecenoyl-[acp] <=> Octadecanoyl-[acyl-carrier protein]. (2E)-Octadecenoyl-[acp] + NADH + H+ <=> Octadecanoyl-[acyl-carrier protein] + NAD+ (R07765, EC 2.3.1.-). Catalysed by fatty acid synthase, bacteria type: BBAG_0159.
* Hexadecanoyl-[acp] => Palmitoyl-CoA. Hexadecanoyl-[acp] + CoA <=> Palmitoyl-CoA + Acyl-carrier protein (R10700, EC 2.3.1.-). Catalysed by fatty acid synthase, bacteria type: BBAG_0159.
* Long-chain fatty acid => Long-chain acyl-CoA. ATP + Long-chain fatty acid + CoA <=> AMP + Diphosphate + Long-chain acyl-CoA (R00390, EC 6.2.1.3). Catalysed by long-chain-fatty-acid---CoA ligase: BBAG_0735, BBAG_0755, BBAG_0229, BBAG_0845, BBAG_0846.
* Malonyl-CoA + Acetyl-CoA => Long-chain acyl-CoA. Acetyl-CoA + n Malonyl-CoA + n NADPH + n NADH + 2n H+ <=> Long-chain acyl-CoA + n CoA + n CO2 + n NADP+ + n NAD+ + n H2O (R12328, EC 2.3.1.-). Catalysed by fatty acid synthase, bacteria type: BBAG_0159.

## Modules complete in this genome
* beta-Oxidation, acyl-CoA synthesis (M00086)
* Fatty acid biosynthesis, elongation (M00083)
